Organism: Aquilegia oxysepala
Source: MapMan bin assignment (PLAZA 5.0)

Genes assigned to this bin (35):
Aqoxy7G02468, Aqoxy7G03163, Aqoxy4G00530, Aqoxy4G01934, Aqoxy1G02210, Aqoxy7G03147, Aqoxy7G03160, Aqoxy7G03165, Aqoxy4G00663, Aqoxy4G00528, Aqoxy4G00533, Aqoxy7G03148, Aqoxy4G00862, Aqoxy4G00998, Aqoxy4G01933, Aqoxy1G03481, Aqoxy6G01594, Aqoxy7G03161, Aqoxy7G03146, Aqoxy1G02184, Aqoxy5G03872, Aqoxy7G03149, Aqoxy4G00529, Aqoxy7G03153, Aqoxy7G03145,
Aqoxy7G02470, Aqoxy4G00531, Aqoxy7G03162, Aqoxy7G03150_Aqoxy7G03151, Aqoxy1G03296, Aqoxy1G03297, Aqoxy7G03154, Aqoxy6G01593, Aqoxy7G01980, Aqoxy7G03158

MapMan bin: Solute transport > channels > ligand-gated cation channel (GLR)
Identifier: 24.3.9
Parent bin: Solute transport > channels
